Acarbose and validamycin biosynthesis - Dyella terrae
KEGG pathway dta00525
Organism: Dyella terrae (Prokaryotes > Bacteria > other Gammaproteobacteria > Dyella)
Derived from the reference map by orthology, which does not show that the pathway is active here.
Class: Metabolism > Biosynthesis of other secondary metabolites

[Reactions]
D-Glucose 1-phosphate => dTDP-glucose. dTTP + D-Glucose 1-phosphate <=> Diphosphate + dTDP-glucose (R02328, EC 2.7.7.24). Catalysed by glucose-1-phosphate thymidylyltransferase: DYST_02139.
dTDP-glucose => dTDP-4-oxo-6-deoxy-D-glucose. dTDP-glucose <=> dTDP-4-oxo-6-deoxy-D-glucose + H2O (R06513, EC 4.2.1.46). Catalysed by dTDP-glucose 4,6-dehydratase: DYST_02138.

[Compounds on the reference map, across all species]
D-Glucose 1-phosphate; dTDP-glucose; dTDP-4-amino-4,6-dideoxy-D-glucose; Acarbose; dTDP-4-oxo-6-deoxy-D-glucose; Validamycin A; 2-epi-5-epi-Valiolone; 2-epi-5-epi-Valiolone 7-phosphate; 5-epi-Valiolone 7-phosphate; 5-epi-Valiolone; 2-Keto-5-epi-valiolone; Valienone; Valienone 7-phosphate; Salbostatin; Cetoniacytone A; Validoxylamine A; alpha-D-Sedoheptulopyranose 7-phosphate; Acarbose 7IV-phosphate; 5-epi-Valiolol 7-phosphate; 1-epi-Valienol 7-phosphate; 1,7-Diphospho-1-epi-valienol; NDP-1-epi-valienol 7-phosphate; dTDP-acarviose-7-phosphate; 1-epi-Valienol 1-phosphate; NDP-1-epi-valienol; Salbostatin 6'-phosphate; Validamine 7-phosphate; Validone 7-phosphate; Validoxylamine A 7'-phosphate; 2-Amino-5-epi-valiolone; 2-Aminovalienone; Cetoniacytone B; Validamycin B; Valienol 1-phosphate; GDP-valienol; Valienol 7-phosphate

[Related pathways]
Pentose phosphate pathway; Amino sugar and nucleotide sugar metabolism
